Organism: Beta vulgaris subsp. vulgaris
Source: MapMan bin assignment (MapMan store resource 534)

Genes assigned to this bin (2):
- bv2_032000_mewc
- bv8_196780_gare

MapMan bin: Cell division > cell cycle organisation > cell cycle control > MuvB/DREAM regulatory complexes > component TCX5/6
Identifier: 13.2.1.9.3
Parent bin: Cell division > cell cycle organisation > cell cycle control > MuvB/DREAM regulatory complexes
